Organism: Parachlamydia acanthamoebae UV-7, genome GCF_000253035.1 (Chlamydiota); 5 of 9 orthologous groups of one pathway present.

- NadC, Nicotinate-nucleotide pyrophosphorylase (COG0157; EC 2.4.2.19): PUV_RS04060 (WP_006341845.1, 287 aa)
  nicotinate beta-D-ribonucleotide + CO2 + diphosphate = quinolinate + 5-phospho-alpha-D-ribose 1-diphosphate + 2 H(+)
- PncB, Nicotinate phosphoribosyltransferase (COG1488; EC 6.3.4.21): PUV_RS05365 (WP_013924788.1, 506 aa)
  5-phospho-alpha-D-ribose 1-diphosphate + nicotinate + ATP + H2O = nicotinate beta-D-ribonucleotide + ADP + phosphate + diphosphate
- NadD, Nicotinate mononucleotide adenylyltransferase (COG1057; EC 2.7.7.18): PUV_RS06345 (WP_006340840.1, 205 aa)
  nicotinate beta-D-ribonucleotide + ATP + H(+) = deamido-NAD(+) + diphosphate
- NadE, NAD+ synthase (COG0171; EC 6.3.1.5): PUV_RS02060 (WP_006342358.1, 544 aa)
  deamido-NAD(+) + NH4(+) + ATP = AMP + diphosphate + NAD(+) + H(+)
- PncC, Nicotinamide mononucleotide deamidase (COG1546; EC 3.5.1.42): PUV_RS00525 (WP_013924140.1, 417 aa)
  beta-nicotinamide D-ribonucleotide + H2O = nicotinate beta-D-ribonucleotide + NH4(+)
Not found in this genome: NadB (COG0029), NadA (COG0379), NadR (COG1056), NadR3 (COG3172)

Pathway or system: NAD biosynthesis.
